Organism: Pseudomonas alkylphenolica. Proteins placed by automatic annotation (unreviewed entries).

Sub-pathway: protoheme from protoporphyrin-IX
Step 1 of 1: protoporphyrin ferrochelatase (EC 4.98.1.1); coproporphyrin ferrochelatase (EC 4.99.1.9). Genes: hemH (GPJ81_22465, A0A6I6HBD0)
  heme b + 2 H(+) = protoporphyrin IX + Fe(2+) [RHEA:22584]
  Fe-coproporphyrin III + 2 H(+) = coproporphyrin III + Fe(2+) [RHEA:49572]

Not placed at a step:
Other members. Genes: GPJ81_25170 (A0A6I6HAS6)

Pathway: protoheme biosynthesis (porphyrin-containing compound metabolism) in Pseudomonas alkylphenolica.
